AGORA2 Actinomyces oris T14V: Heme synthesis
Organism: Actinomyces oris T14V
9 reactions and 11 genes.

1. glutamate-1-semialdehyde aminotransferase (G1SAT), EC 5.4.3.8
   L-Glutamate 1-semialdehyde <-> 5-Amino-4-oxopentanoate  (cytosol)
   Genes: Actinomyces_oris_T14V__.RAST.CDS.526 or Actinomyces_oris_T14V__.RAST.CDS.525 or Actinomyces_oris_T14V__.RAST.CDS.844

2. Porphobilinogen Synthase (PPBNGS), EC 4.2.1.24
   2 5-Amino-4-oxopentanoate -> 2 H2O + H+ + Porphobilinogen  (cytosol)
   Genes: Actinomyces_oris_T14V__.RAST.CDS.843

3. Hydroxymethylbilane Synthase (HMBS), EC 2.5.1.61, 4.3.1.8
   H2O + 4 Porphobilinogen -> Hydroxymethylbilane + 4 Ammonium  (cytosol)
   Genes: Actinomyces_oris_T14V__.RAST.CDS.840

4. Uroporphyrinogen-Iii Synthase (UPP3S), EC 4.2.1.75
   Hydroxymethylbilane -> H2O + Uroporphyrinogen III  (cytosol)
   Genes: Actinomyces_oris_T14V__.RAST.CDS.841

5. Uroporphyrinogen Decarboxylase (Uroporphyrinogen Iii) (UPPDC1), EC 4.1.1.37
   4 H+ + Uroporphyrinogen III -> 4 CO2 + Coproporphyrinogen III  (cytosol)
   Genes: Actinomyces_oris_T14V__.RAST.CDS.838

6. Coproporphyrinogen Oxidase (O2 Required) (CPPPGO), EC 1.3.3.3
   Coproporphyrinogen III + 2 H+ + O2 -> 2 CO2 + 2 H2O + Protoporphyrinogen IX  (cytosol)
   Genes: Actinomyces_oris_T14V__.RAST.CDS.2565

7. protoporphyrin hydrolase (PPPH), EC 1.3.3.4
   3 O2 + 2 Protoporphyrinogen IX -> 6 H2O + 2 Protoporphyrin  (cytosol)
   Genes: Actinomyces_oris_T14V__.RAST.CDS.839

8. Ferrochelatase, Cytosol (FCLTc)
   Fe2+ + Protoporphyrin -> 2 H+ + Protoheme  (cytosol)
   Genes: Actinomyces_oris_T14V__.RAST.CDS.2562 or Actinomyces_oris_T14V__.RAST.CDS.836

9. uroporphyrinogen decarboxylase (uroporphyrinogen I) (UPPDC2b), EC 4.1.1.37
   UroporphyrinogenI + 4 H+ -> 4 CO2 + Coproporphyrinogen I  (cytosol)
   Genes: Actinomyces_oris_T14V__.RAST.CDS.838